Organism: Acetivibrio saccincola. Proteins placed by automatic annotation (unreviewed entries).

Sub-pathway: L-threonine from L-aspartate
Step 1 of 5: aspartate kinase (EC 2.7.2.4). Genes: lysC (HVS_09135, A0A2K9EIH0), yclM (HVS_12390, A0A2K9EP02)
  L-aspartate + ATP = 4-phospho-L-aspartate + ADP [RHEA:23776]
Step 2 of 5: aspartate-semialdehyde dehydrogenase (EC 1.2.1.11). Genes: asd (HVS_09150, A0A2K9E861)
  L-aspartate 4-semialdehyde + phosphate + NADP(+) = 4-phospho-L-aspartate + NADPH + H(+) [RHEA:24284]
Step 3 of 5: homoserine dehydrogenase (EC 1.1.1.3). Genes: hom (HVS_12395, A0A2K9E3Q2)
  L-homoserine + NADP(+) = L-aspartate 4-semialdehyde + NADPH + H(+) [RHEA:15761]

Pathway: L-threonine biosynthesis (amino-acid biosynthesis) in Acetivibrio saccincola.
